One subsystem of pAo_NRRL_5589 (panAsp-GEM), a genome-scale metabolic model of Aspergillus oryzae: 54 reactions and 66 genes.

- D-erythrose 4-phosphate + phosphoenolpyruvate + H2O -> 2-dehydro-3-deoxy-D-arabino-heptonate 7-phosphate + phosphate in the cytoplasm. Phospho-2-dehydro-3-deoxyheptonate aldolase (EC 2.5.1.54), encoded by cluster_1548 or cluster_2670 or cluster_8744.
- 2-dehydro-3-deoxy-D-arabino-heptonate 7-phosphate -> 3-dehydroquinate + phosphate in the cytoplasm. 3-dehydroquinate synthase (EC 4.2.3.4), encoded by cluster_119.
- 3-dehydroquinate -> 3-dehydroshikimate + H2O in the cytoplasm. 3-dehydroquinate dehydratase (EC 4.2.1.10), encoded by cluster_119 or cluster_9121.
- 3-dehydroshikimate + NADPH -> shikimate + NADP(+) in the cytoplasm. 3-dehydroquinate synthase (EC 1.1.1.25), encoded by cluster_119.
- prephenate + NADP(+) -> 3-(4-hydroxyphenyl)pyruvate + CO2 + NADPH in the cytoplasm. Prephenate dehydrogenase (EC 1.3.1.13), encoded by cluster_9813.
- 3-(4-hydroxyphenyl)pyruvate + L-glutamate <-> 2-oxoglutarate + L-tyrosine in the cytoplasm. Aspartate transaminase (EC 2.6.1.1, 2.6.1.5, 2.6.1.57, 2.6.1.9), encoded by cluster_9614.
- L-glutamate + keto-phenylpyruvate <-> 2-oxoglutarate + L-phenylalanine in the cytoplasm. Aromatic-amino-acid transaminase (EC 2.6.1.1, 2.6.1.5, 2.6.1.57, 2.6.1.9), encoded by cluster_2450 or cluster_4142 or cluster_484.
- 2-oxoglutarate + L-kynurenine -> 4-(2-Aminophenyl)-2,4-dioxobutanoate + L-glutamate in the cytoplasm. Kynurenine aminotransferase (EC 2.6.1.7), encoded by cluster_8197.
- L-phenylalanine -> cinnamate + NH3 in the cytoplasm. Phenylalanine ammonia-lyase (EC 4.3.1.5), encoded by cluster_3968 or cluster_4369 or cluster_910.
- ATP + L-phenylalanine + transfer RNA -> AMP + L-phenylalanyl-tRNA(Phe) + diphosphate in the cytoplasm. Phenylalanyl-tRNA synthetase (EC 6.1.1.20), encoded by cluster_6009 and cluster_3964 and cluster_7797.
- ATP + transfer RNA + L-tyrosine -> AMP + L-tyrosyl-tRNA(Tyr) + diphosphate in the cytoplasm. Tyrosyl-tRNA synthetase (EC 6.1.1.1), encoded by cluster_9326.
- 3-(4-hydroxyphenyl)pyruvate + oxygen -> CO2 + homogentisate in the cytoplasm. 4-hydroxyphenylpyruvate dioxygenase (EC 1.13.11.27), encoded by cluster_10622 or cluster_11007 or cluster_12045 or cluster_12439 or cluster_817.
- homogentisate + oxygen -> 4-maleylacetoacetate in the cytoplasm. Homogentisate 1,2-dioxygenase (EC 1.13.11.5), encoded by cluster_8569 or cluster_9283.
- 4-maleylacetoacetate -> 4-fumarylacetoacetate in the cytoplasm. Maleylacetoacetate isomerase (EC 5.2.1.2), encoded by cluster_15555.
- 4-fumarylacetoacetate + H2O -> acetoacetate + fumarate in the cytoplasm. Fumarylacetoacetate hydrolase (EC 3.7.1.2), encoded by cluster_8286.
- ATP + shikimate -> ADP + shikimate 3-phosphate in the cytoplasm. 3-dehydroquinate synthase (EC 2.7.1.71), encoded by cluster_119.
- phosphoenolpyruvate + shikimate 3-phosphate -> 5-O-(1-carboxyvinyl)-3-phosphoshikimate + phosphate in the cytoplasm. 3-dehydroquinate synthase (EC 2.5.1.19), encoded by cluster_119.
- 5-O-(1-carboxyvinyl)-3-phosphoshikimate -> chorismate + phosphate in the cytoplasm. Chorismate synthase (EC 4.2.3.5), encoded by cluster_10341.
- chorismate + L-glutamine -> anthranilate + L-glutamate + pyruvate in the cytoplasm. Anthranilate synthase (EC 4.1.3.27), encoded by cluster_7613 and cluster_3898 and cluster_9628.
- anthranilate + 5-phospho-alpha-D-ribose 1-diphosphate -> N-(5-phospho-D-ribosyl)anthranilate + diphosphate in the cytoplasm. Anthranilate phosphoribosyltransferase (EC 2.4.2.18), encoded by cluster_9266.
- N-(5-phospho-D-ribosyl)anthranilate -> 1-(2-carboxyphenylamino)-1-deoxy-D-ribulose 5-phosphate in the cytoplasm. Phosphoribosylanthranilate isomerase (EC 5.3.1.24), encoded by cluster_3898.
- 1-(2-carboxyphenylamino)-1-deoxy-D-ribulose 5-phosphate -> CO2 + 1-(indol-3-yl)glycerol 3-phosphate + H2O in the cytoplasm. Phosphoribosylanthranilate isomerase (EC 4.1.1.48), encoded by cluster_3898.
- 1-(indol-3-yl)glycerol 3-phosphate + L-serine -> D-glyceraldehyde 3-phosphate + L-tryptophan + H2O in the cytoplasm. Tryptophan synthetase (EC 4.2.1.20), encoded by cluster_3495 and cluster_3495 and cluster_3495.
- oxygen + L-tryptophan -> L-formylkynurenine in the cytoplasm. Tryptophan 2,3-dioxygenase (EC 1.13.11.11), encoded by cluster_8338 or cluster_9532.
- L-formylkynurenine + H2O -> formate + L-kynurenine in the cytoplasm. Formamidase (EC 3.5.1.9), encoded by cluster_3620.
- L-kynurenine + H2O -> L-alanine + anthranilate in the cytoplasm. Kynureninase (EC 3.7.1.3), encoded by cluster_8044 or cluster_8951.
- L-tryptophan -> CO2 + tryptamine in the cytoplasm. Aromatic-L-amino-acid decarboxylase (EC 4.1.1.105, 4.1.1.28), encoded by cluster_12382 or cluster_1857.
- ATP + transfer RNA + L-tryptophan -> AMP + diphosphate + L-tryptophanyl-tRNA(Trp) in the cytoplasm. Tryptophan-tRNA synthetase (EC 6.1.1.2), encoded by cluster_3412.
- chorismate -> prephenate in the cytoplasm. Chorismate mutase (EC 5.4.99.5), encoded by cluster_13356.
- NAD(+) + prephenate -> 3-(4-hydroxyphenyl)pyruvate + CO2 + NADH in the cytoplasm. Prephenate dehydrogenase (EC 1.3.1.12), encoded by cluster_9813.
- prephenate -> CO2 + keto-phenylpyruvate + H2O in the cytoplasm. Prephenate dehydratase (EC 4.2.1.51), encoded by cluster_13173.
- NAD(+) + quinate + hydrogen <-> 3-dehydroquinate + NADH in the cytoplasm. Quinate dehydrogenase (EC 1.1.1.24), encoded by cluster_11874.
- L-kynurenine + NADPH + oxygen -> 3-hydroxykynurenine + NADP(+) + H2O in the mitochondrion. Kynurenine 3-monooxygenase (EC 1.14.13.9), encoded by cluster_4342.
- 3-hydroxykynurenine + H2O -> L-alanine + 3-hydroxyanthranilate in the cytoplasm. Kynureninase (EC 3.7.1.3), encoded by cluster_8044 or cluster_8951.
- 3-hydroxyanthranilate + oxygen -> 2-amino-3-carboxymuconate semialdehyde in the cytoplasm. 3-Hydroxyanthranilate 3,4-dioxygenase (EC 1.13.11.6), encoded by cluster_15939.
- 2-amino-3-carboxymuconate semialdehyde -> 2-aminomuconic 6-semialdehyde + CO2 in the cytoplasm. 2-amino-3-carboxymuconate-6-semialdehyde decarboxylase (EC 4.1.1.45), encoded by cluster_10040 or cluster_10760 or cluster_2998.
- 2-aminomuconic 6-semialdehyde + NAD(+) + H2O -> 2-aminomuconate + NADH in the cytoplasm. Aminomuconate-semialdehyde dehydrogenase (EC 1.2.1.32), no gene assigned.
- 2-aminomuconate + NADPH + H2O -> 2-oxoadipate + NH3 + NADP(+) in the cytoplasm. 2-Aminomuconate-reductase (EC 1.5.1.-), no gene assigned.
- 2-oxoadipate + coenzyme A -> CO2 + glutaryl-CoA + 2 hydrogen in the cytoplasm. 2-oxoglutarate dehydrogenase (EC 1.2.4.2), encoded by cluster_2012.
- hydrogen peroxide + L-phenylalanine -> CO2 + 2-phenylacetamide in the mitochondrion. Peroxidase (EC 1.11.1.7), encoded by cluster_1500.
- 2-phenylacetamide + H2O -> NH3 + phenylacetate in the cytoplasm. Acetamidase (EC 3.5.1.4), encoded by cluster_1581 or cluster_587 or cluster_6096 or cluster_7165.
- indole-3-acetamide + H2O -> indole-3-acetate + NH3 in the cytoplasm. Acetamidase (EC 3.5.1.4), encoded by cluster_1581 or cluster_587 or cluster_6096 or cluster_7165.
- acetyl-CoA + spermidine -> N1-acetylspermidine + coenzyme A in the cytoplasm. Diamine transaminase (EC 2.6.1.29), encoded by cluster_9649.
- N1-acetylspermidine + oxygen + H2O -> 3-aminopropanal + N-acetylputrescine + hydrogen peroxide in the cytoplasm. Polyamine oxidase (EC 1.5.3.11), encoded by cluster_1405.
- N-acetylputrescine + oxygen -> 3-aminopropanal + 4-aminobutanal + hydrogen peroxide in the cytoplasm. Polyamine oxidase (EC 1.5.3.11), encoded by cluster_1405.
- NADH + phenylacetaldehyde <-> NAD(+) + 2-phenylethanol in the cytoplasm. Aryl-alcohol dehydrogenase (EC 1.1.1.90), encoded by cluster_10981.
- NADH + phenylacetaldehyde <-> NAD(+) + 2-phenylethanol in the mitochondrion. Aryl-alcohol dehydrogenase (EC 1.1.1.90), encoded by cluster_10981.
- formamide + H2O -> formate + NH3 in the cytoplasm. Formamidase (EC 3.5.1.49), encoded by cluster_3620.
- 2 hydrogen peroxide -> 2 H2O + oxygen in the peroxisome. Catalase (EC 1.11.1.6), encoded by cluster_2401 or cluster_4494 or cluster_4580 or cluster_7924.
- 2 hydrogen peroxide -> 2 H2O + oxygen in the mitochondrion. Catalase (EC 1.11.1.6), encoded by cluster_1500 or cluster_4494.
- 2 hydrogen peroxide -> 2 H2O + oxygen in the cytoplasm. Catalase (EC 1.11.1.6), encoded by cluster_1633 or cluster_960.
- 2 hydrogen peroxide -> 2 H2O + oxygen in the extracellular. Catalase (EC 1.11.1.6), encoded by cluster_1633 or cluster_960.
- FAD + glutaryl-CoA -> crotonoyl-CoA + CO2 + FADH2 in the mitochondrion. Glutaryl-CoA dehydrogenase (EC 1.3.99.7), encoded by cluster_6551.
- ATP + transfer RNA + L-tyrosine -> AMP + L-tyrosyl-tRNA(Tyr) + diphosphate in the mitochondrion. Tyrosyl-tRNA synthetase (EC 6.1.1.1), encoded by cluster_5613.

Subsystem: Phenylalanine, tyrosine and tryptophan biosynthesis (Aromatic amino acids)